A KEGG organism pathway
Organism: Corynebacterium sp. SCR221107 (Prokaryotes > Bacteria > Actinomycetota > Corynebacterium)
Derived from the reference map by orthology, which does not show that the pathway is active here.

## Genes
* nth (PAB09_01425): (GenBank) endonuclease III [K10773; EC 3.2.2.-, 4.2.99.18]
* PAB09_06280: uracil-DNA glycosylase [K03648; EC 3.2.2.27]
* PAB09_10970: A/G-specific adenine glycosylase [K03575; EC 3.2.2.31]
* mutM (PAB09_08540): (GenBank) bifunctional DNA-formamidopyrimidine glycosylase/DNA-(apurinic or apyrimidinic site) lyase [K10563; EC 3.2.2.23, 4.2.99.18]
* PAB09_12610: Fpg/Nei family DNA glycosylase [K10563; EC 3.2.2.23, 4.2.99.18]
* PAB09_04315: Fpg/Nei family DNA glycosylase [K05522; EC 3.2.2.-, 4.2.99.18]
* PAB09_00660: DNA-3-methyladenine glycosylase I [K01246; EC 3.2.2.20]
* PAB09_02910: exodeoxyribonuclease III [K01142; EC 3.1.11.2]
* PAB09_11355: exodeoxyribonuclease III [K01142; EC 3.1.11.2]
* polA (PAB09_06385): (GenBank) DNA polymerase I [K02335; EC 2.7.7.7]
* ligA (PAB09_05900): (GenBank) NAD-dependent DNA ligase LigA [K01972; EC 6.5.1.2]

Name of this pathway: Base excision repair - Corynebacterium sp. SCR221107
KEGG pathway cors03410
Class: Genetic Information Processing > Replication and repair

Base excision repair (BER) is the predominant DNA damage repair pathway for the processing of small base lesions, derived from oxidation and alkylation damages. BER is normally defined as DNA repair initiated by lesion-specific DNA glycosylases and completed by either of the two sub-pathways: short-patch BER where only one nucleotide is replaced and long-patch BER where 2-13 nucleotides are replaced. Each sub-pathway of BER relies on the formation of protein complexes that assemble at the site of the DNA lesion and facilitate repair in a coordinated fashion. This process of complex formation appears to provide an increase in specificity and efficiency to the BER pathway, thereby facilitating the maintenance of genome integrity by preventing the accumulation of highly toxic repair intermediates.
